# Flavin Biosynthesis (SMP0460701, PW479282)

Organism: Escherichia coli (strain ATCC 8739 / DSM 1576 / Crooks)
Category: Metabolite Pathway / Metabolic
Propagated by homology from SMP0001985

## Description
The process of flavin biosynthesis starts with GTP being metabolized by interacting with 3 molecules of water through a GTP cyclohydrolase resulting in a release of formic acid, a pyrophosphate, two hydrog ions and 2,5-diamino-6-(5-phospho-D-ribosylamino)pyrimidin-4(3H)-one or 2,5-Diamino-6-hydroxy-4-(5-phosphoribosylamino)pyrimidine. Either of these compounds interacts with a water molecule and a hydrogen ion through a fused diaminohydroxyphosphoribosylaminopyrimidine deaminase / 5-amino-6-(5-phosphoribosylamino)uracil reductase resulting in an ammonium and 5-amino-6-(5-phospho-D-ribosylamino)uracil. This compound then interacts with a hydrogen ion through a NADPH dependent fused diaminohydroxyphosphoribosylaminopyrimidine deaminase / 5-amino-6-(5-phosphoribosylamino)uracil reductase resulting in the release of a NADP and a 5-amino-6-(5-phospho-D-ribitylamino)uracil. This compound then interacts with a water molecule through a 5-amino-6-(5-phospho-D-ribitylamino)uracil phosphatase resulting in a release of a phosphate, and a 5-amino-6-(D-ribitylamino)uracil. D-ribulose 5-phosphate interacts with a3,4-dihydroxy-2-butanone 4-phosphate synthase resulting in the release of formic acid, a hydrogen ion and 1-deoxy-L-glycero-tetrulose 4-phosphate. A 5-amino-6-(D-ribitylamino)uracil and 1-deoxy-L-glycero-tetrulose 4-phosphate interact through a 6,7-dimethyl-8-ribityllumazine synthase resulting in the release of 2 water molecules, a phosphate, a hydrogen ion and a 6,7-dimethyl-8-(1-D-ribityl)lumazine. The latter compound then interacts with a hydrogen ion through a riboflavin synthase resulting in the release of a riboflavin and a 5-amino-6-(d-ribitylamino)uracil. The riboflavin is then phosphorylated through an ATP dependent riboflavin kinase resulting in the release of a ADP, a hydrogen ion and a FLAVIN MONONUCLEOTIDE. The flavin mononucleotide interad with a hydrogen ion and an ATP through the riboflavin kinase resulting in the release of a pyrophosphate and Flavin Adenine dinucleotide. This compound is then exported into the periplasm through a FMN/FAD exporter.

## Proteins
GTP cyclohydrolase 1; Sulfite reductase [NADPH] flavoprotein alpha-component; Sulfite reductase [NADPH] hemoprotein beta-component

## Genes in the diagram
folE

## Compounds and other labels in the diagram
1-Deoxy-L-glycero-tetrulose 4-phosphate; 2,5-Diamino-6-(5'-phosphoribosylamino)-4-pyrimidineone; 2,5-Diamino-6-hydroxy-4-(5-phosphoribosylamino)pyrimidine; 3,4-Dihydroxy-2-butanone-4-P; 4Fe-4S; 5-Amino-6-(5'-phosphoribitylamino)uracil; 5-Amino-6-(5'-phosphoribosylamino)uracil; 5-Amino-6-ribitylamino uracil; 6,7-Dimethyl-8-(1-D-ribityl)lumazine; Adenosine diphosphate; Adenosine triphosphate; Ammonium; D-Ribulose 5-phosphate; FAD; Flavin Mononucleotide; Formic acid; Guanosine triphosphate; Hydrogen Ion; Magnesium; NADP; NADPH; Phosphate; Pyrophosphate; Riboflavin; Riboflavin reduced; Siroheme; Water

## References
PMID 1665332, PMID 8304099, PMID 9278503, PMID 2550423, PMID 2670946, PMID 16738553